Organism: Malus domestica
Source: MapMan bin assignment (PLAZA 5.0)

Genes assigned to this bin (1):
- MD17G1136200

MapMan bin: Vesicle trafficking > post-Golgi trafficking > vesicle tethering > HOPS/CORVET tethering complexes > component VPS16/VCL1
Identifier: 22.3.4.9.2
Parent bin: Vesicle trafficking > post-Golgi trafficking > vesicle tethering > HOPS/CORVET tethering complexes
